Organism: Ruegeria denitrificans. Proteins placed by automatic annotation (unreviewed entries).

Sub-pathway: L-cysteine from L-serine
Step 1 of 2: serine O-acetyltransferase (EC 2.3.1.30). Genes: cysE (RUE5091_00815, A0A0P1IG07)
  L-serine + acetyl-CoA = O-acetyl-L-serine + CoA [RHEA:24560]

Pathway: L-cysteine biosynthesis (amino-acid biosynthesis) in Ruegeria denitrificans.
